Ppm1a
Organism: Mus musculus (translated from human by orthology)
Evidence: text mining, prediction, high-throughput screens or automatic expansion of pathway diagrams; not curated as such by hand
Identifier: P49443
Protein name: Protein phosphatase 1A

Text-mined or predicted regulation:
1. Runx1 regulates transcription of Ppm1a [PAZAR, DoRothEA confidence D; PMID 20019798]
2. Tp53 (Cellular tumor antigen p53) induces transcription of Ppm1a [ExTRI; PMID 12514180]
3. Transcription factors without a cited paper, each regulates transcription of Ppm1a: Ar, Cebpa, Ctcf, E2f4, Ets1, Fos, Foxa1, Foxp1, Gata2, Gata3, Hnf4a, Mitf, Stat1, Tfap2c [PAZAR, DoRothEA confidence D]; Hbp1 [ARACNe-GTEx, ReMap, DoRothEA confidence C]; Jund [ENCODE-proximal]